A KEGG organism pathway
Organism: Mesorhizobium jarvisii (Prokaryotes > Bacteria > Alphaproteobacteria > Mesorhizobium)
The steps and any description are KEGG's general ones. This genome's genes are matched to them by orthology.

Reaction sequence 1
Step 1: Propanoyl-CoA => (S)-Methylmalonyl-CoA. ATP + Propanoyl-CoA + HCO3- <=> ADP + Orthophosphate + (S)-Methylmalonyl-CoA (R01859, EC 6.4.1.3). Catalysed by propionyl-CoA carboxylase alpha subunit: EB229_21280; propionyl-CoA carboxylase beta subunit: EB229_23480.
Step 2: (S)-Methylmalonyl-CoA <=> (R)-Methylmalonyl-CoA. (R)-Methylmalonyl-CoA <=> (S)-Methylmalonyl-CoA (R02765, EC 5.1.99.1). Catalysed by methylmalonyl-CoA/ethylmalonyl-CoA epimerase: mce (EB229_19540).
Step 3: (R)-Methylmalonyl-CoA <=> Succinyl-CoA (R00833, EC 5.4.99.2). Catalysed by methylmalonyl-CoA mutase: EB229_28185, EB229_28190.

Further reactions
Propenoyl-CoA <=> 3-Hydroxypropionyl-CoA. 3-Hydroxypropionyl-CoA <=> Propenoyl-CoA + H2O (R03045, EC 4.2.1.17). Catalysed by enoyl-CoA hydratase: EB229_34405; 3-hydroxyacyl-CoA dehydrogenase / enoyl-CoA hydratase / 3-hydroxybutyryl-CoA epimerase: EB229_34235.
3-Oxopropanoate => Acetyl-CoA. 3-Oxopropanoate + CoA + NAD+ <=> Acetyl-CoA + CO2 + NADH + H+ (R00705, EC 1.2.1.18, 1.2.1.27). Catalysed by malonate-semialdehyde dehydrogenase (acetylating) / methylmalonate-semialdehyde dehydrogenase: mmsA (EB229_06275).
3-Oxopropanoate => Acetyl-CoA. 3-Oxopropanoate + CoA + NADP+ <=> Acetyl-CoA + CO2 + NADPH + H+ (R00706, EC 1.2.1.18). Catalysed by malonate-semialdehyde dehydrogenase (acetylating) / methylmalonate-semialdehyde dehydrogenase: mmsA.
(Z)-But-2-ene-1,2,3-tricarboxylate <=> (2S,3R)-3-Hydroxybutane-1,2,3-tricarboxylate. (2S,3R)-3-Hydroxybutane-1,2,3-tricarboxylate <=> (Z)-But-2-ene-1,2,3-tricarboxylate + H2O (R04425, EC 4.2.1.99). Catalysed by aconitate hydratase A / 2-methylisocitrate dehydratase: acnA (EB229_05085).
(2S,3R)-3-Hydroxybutane-1,2,3-tricarboxylate <=> Succinate. (2S,3R)-3-Hydroxybutane-1,2,3-tricarboxylate <=> Pyruvate + Succinate (R00409, EC 4.1.3.30). Catalysed by isocitrate/methylisocitrate lyase: aceA (EB229_13030).
Propanoyl-CoA <=> Propionyladenylate. Propionyladenylate + CoA <=> AMP + Propanoyl-CoA (R00926, EC 6.2.1.1, 6.2.1.17). Catalysed by acetyl-CoA synthetase: acs (EB229_06000), EB229_16985; propionyl-CoA synthetase: EB229_01165.
Propionyladenylate <=> Propanoate. ATP + Propanoate <=> Diphosphate + Propionyladenylate (R01354, EC 6.2.1.1, 6.2.1.17). Catalysed by acetyl-CoA synthetase: acs, EB229_16985; propionyl-CoA synthetase: EB229_01165.
Thiamin diphosphate + 2-Oxobutanoate => 2-(alpha-Hydroxypropyl)thiamine diphosphate. 2-Oxobutanoate + Thiamin diphosphate <=> 2-(alpha-Hydroxypropyl)thiamine diphosphate + CO2 (R10996, EC 1.2.4.4). Catalysed by 2-oxoisovalerate dehydrogenase E1 component subunit alpha: EB229_04555; 2-oxoisovalerate dehydrogenase E1 component subunit beta: EB229_04560; 2-oxoisovalerate dehydrogenase E1 component: EB229_02550.
2-(alpha-Hydroxypropyl)thiamine diphosphate + Enzyme N6-(lipoyl)lysine <=> Enzyme N6-(S-propyldihydrolipoyl)lysine + Thiamin diphosphate (R10997, EC 1.2.4.4). Catalysed by 2-oxoisovalerate dehydrogenase E1 component subunit alpha: EB229_04555; 2-oxoisovalerate dehydrogenase E1 component subunit beta: EB229_04560; 2-oxoisovalerate dehydrogenase E1 component: EB229_02550.
Enzyme N6-(S-propyldihydrolipoyl)lysine => Enzyme N6-(dihydrolipoyl)lysine + Propanoyl-CoA. Propanoyl-CoA + Enzyme N6-(dihydrolipoyl)lysine <=> CoA + Enzyme N6-(S-propyldihydrolipoyl)lysine (R10998, EC 2.3.1.168). Catalysed by 2-oxoisovalerate dehydrogenase E2 component (dihydrolipoyl transacylase): EB229_04565.
Enzyme N6-(dihydrolipoyl)lysine => Enzyme N6-(lipoyl)lysine. Enzyme N6-(dihydrolipoyl)lysine + NAD+ <=> Enzyme N6-(lipoyl)lysine + NADH + H+ (R07618, EC 1.8.1.4). Catalysed by dihydrolipoyl dehydrogenase: lpdA (EB229_04570), EB229_05230, lpdA (EB229_23300).
Propanoate <=> Propanoyl-CoA. Acetyl-CoA + Propanoate <=> Acetate + Propanoyl-CoA (R00928, EC 2.8.3.1). Catalysed by propionate CoA-transferase: EB229_09825.
Propanoate <=> Propanoyl phosphate. ATP + Propanoate <=> ADP + Propanoyl phosphate (R01353, EC 2.7.2.1). Catalysed by acetate kinase: EB229_15315.
Propenoyl-CoA => Propanoyl-CoA. Propanoyl-CoA + NADP+ <=> Propenoyl-CoA + NADPH + H+ (R00919, EC 1.3.1.-). Catalysed by acrylyl-CoA reductase (NADPH): EB229_09155.
3-Oxopropanoate <=> beta-Alanine. L-Alanine + 3-Oxopropanoate <=> Pyruvate + beta-Alanine (R00907, EC 2.6.1.18). Catalysed by beta-alanine--pyruvate transaminase: EB229_18400.
beta-Alanine <=> 3-Oxopropanoate. beta-Alanine + 2-Oxoglutarate <=> 3-Oxopropanoate + L-Glutamate (R00908, EC 2.6.1.19). Catalysed by 4-aminobutyrate aminotransferase: EB229_00220.
Acetyl-CoA => Malonyl-CoA. ATP + Acetyl-CoA + HCO3- <=> ADP + Orthophosphate + Malonyl-CoA (R00742, EC 6.4.1.2). Catalysed by acetyl-CoA carboxylase, biotin carboxylase subunit: EB229_13740, accC (EB229_24055); acetyl-CoA carboxylase carboxyl transferase subunit alpha: EB229_07895; acetyl-CoA carboxylase carboxyl transferase subunit beta: EB229_02095; acetyl-CoA carboxylase biotin carboxyl carrier protein: EB229_13745, EB229_24050.
(S)-Methylmalonate semialdehyde => Propanoyl-CoA. (S)-Methylmalonate semialdehyde + CoA + NAD+ <=> Propanoyl-CoA + CO2 + NADH + H+ (R00935, EC 1.2.1.27). Catalysed by malonate-semialdehyde dehydrogenase (acetylating) / methylmalonate-semialdehyde dehydrogenase: mmsA.
Succinate <=> Succinyl-CoA. ATP + Succinate + CoA <=> ADP + Orthophosphate + Succinyl-CoA (R00405, EC 6.2.1.5). Catalysed by succinyl-CoA synthetase alpha subunit: sucD (EB229_05205); succinyl-CoA synthetase beta subunit: EB229_05190.
(S)-Lactate <=> Lactoyl-CoA. Lactoyl-CoA + Propanoate <=> (S)-Lactate + Propanoyl-CoA (R01449, EC 2.8.3.1). Catalysed by propionate CoA-transferase: EB229_09825.

Name of this pathway: Propanoate metabolism - Mesorhizobium jarvisii
KEGG pathway mjr00640
Class: Metabolism > Carbohydrate metabolism

Modules complete in this genome
Propanoyl-CoA metabolism, propanoyl-CoA => succinyl-CoA (M00741)
